Organism: Corallococcus carmarthensis. Proteins placed by automatic annotation (unreviewed entries).

Sub-pathway: L-glutamate 5-semialdehyde from L-glutamate
Step 1 of 2: glutamate 5-kinase (EC 2.7.2.11). Genes: proB (D7X32_41185, A0A3A8JWM1)
  L-glutamate + ATP = L-glutamyl 5-phosphate + ADP [RHEA:14877]

Sub-pathway: L-proline from L-glutamate 5-semialdehyde
Step 1 of 1: pyrroline-5-carboxylate reductase (EC 1.5.1.2). Genes: proC (D7X32_27780, A0A3A8JVQ0)
  L-proline + NADP(+) = (S)-1-pyrroline-5-carboxylate + NADPH + 2 H(+) [RHEA:14109]
  L-proline + NAD(+) = (S)-1-pyrroline-5-carboxylate + NADH + 2 H(+) [RHEA:14105]

Pathway: L-proline biosynthesis (amino-acid biosynthesis) in Corallococcus carmarthensis.
